Pentose phosphate pathway in Amphibacillus xylanus NBRC 15112

Genome GCF_000307165.1 (Bacilli); 6 of 8 orthologous groups present.

- Zwf, Glucose-6-phosphate dehydrogenase (COG0364; EC 1.1.1.49): AXY_RS03100 (WP_015009330.1, 490 aa)
- Pgl, 6-phosphogluconolactonase (COG0363; EC 3.1.1.31): AXY_RS10835 (WP_015010857.1, 242 aa)
- Gnd, 6-phosphogluconate dehydrogenase (COG0362; EC 1.1.1.44): AXY_RS03090 (WP_015009328.1, 472 aa)
- Rpe, Ribulose-5-phosphate 3-epimerase (COG0036; EC 5.1.3.1): AXY_RS07875 (WP_015010271.1, 221 aa)
- RpiB, Ribose 5-phosphate isomerase B (COG0698; EC 5.3.1.6): AXY_RS10385 (WP_015010770.1, 148 aa)
- TktA, Transketolase (COG0021; EC 2.2.1.1): AXY_RS07000 (WP_015010099.1, 665 aa)
Not found in this genome: RpiA (COG0120), TalB (COG0176)
